L-valine biosynthesis in Sphaerotilus natans subsp. natans DSM 6575

Class: Amino-acid biosynthesis. Proteins placed by automatic annotation (unreviewed entries).

Sub-pathway: L-valine from pyruvate
Step 1 of 4: acetolactate synthase (EC 2.2.1.6). Genes: X805_20300 (A0A059KM22), X805_20290 (A0A059KMH7)
  2 pyruvate + H(+) = (2S)-2-acetolactate + CO2 [RHEA:25249]
Step 2 of 4: ketol-acid reductoisomerase (NADP(+)) (EC 1.1.1.86); ketol-acid reductoisomerase [NAD(P)(+)] (EC 1.1.1.383). Genes: ilvC (X805_20310, A0A059KLT1)
  (2R)-2,3-dihydroxy-3-methylbutanoate + NADP(+) = (2S)-2-acetolactate + NADPH + H(+) [RHEA:22068]
  (2R,3R)-2,3-dihydroxy-3-methylpentanoate + NADP(+) = (S)-2-ethyl-2-hydroxy-3-oxobutanoate + NADPH + H(+) [RHEA:13493]
Step 3 of 4: dihydroxy-acid dehydratase (EC 4.2.1.9). Genes: ilvD (X805_00550, A0A059KSH6)
  (2R)-2,3-dihydroxy-3-methylbutanoate = 3-methyl-2-oxobutanoate + H2O [RHEA:24809]
  (2R,3R)-2,3-dihydroxy-3-methylpentanoate = (S)-3-methyl-2-oxopentanoate + H2O [RHEA:27694]
Step 4 of 4: branched-chain-amino-acid transaminase (EC 2.6.1.42). Genes: ilvE (X805_40770, A0A059KFR7)
  L-valine + 2-oxoglutarate = 3-methyl-2-oxobutanoate + L-glutamate [RHEA:24813]
  L-isoleucine + 2-oxoglutarate = (S)-3-methyl-2-oxopentanoate + L-glutamate [RHEA:24801]
  L-leucine + 2-oxoglutarate = 4-methyl-2-oxopentanoate + L-glutamate [RHEA:18321]
